Clusters of the STRING functional association network
Organism: Prunus persica

Mixed, incl. Integral membrane protein DUF92, and Endonucleolytic cleavage in 5-ETS of tricistronic rRNA transcript (SSU-rRNA, 5.8S rRNA, LSU-rRNA): PRUPE_4G106000, PRUPE_4G211600, PRUPE_4G156800, PRUPE_4G084900, PRUPE_3G030900, PRUPE_1G523800
Mixed, incl. Circadian rhythm - plant, and Photoreceptor activity: PRUPE_8G040600, PRUPE_8G062200, PRUPE_8G270000, PRUPE_6G242700, PRUPE_6G244200, PRUPE_6G303500, PRUPE_5G031300, PRUPE_5G197800, PRUPE_4G054800, PRUPE_4G073900, PRUPE_3G008500, PRUPE_3G054300, PRUPE_2G032000, PRUPE_2G200300, PRUPE_2G208600, PRUPE_2G287500, PRUPE_1G082600, PRUPE_1G114600, PRUPE_1G197900, PRUPE_1G416000, PRUPE_1G462400, PRUPE_1G478400, PRUPE_7G224800, PRUPE_7G133600, PRUPE_6G345700, PRUPE_6G302500, PRUPE_6G071400, PRUPE_8G183500, PRUPE_8G262000, PRUPE_6G087900, PRUPE_6G089800, PRUPE_5G080300, PRUPE_4G013500, PRUPE_6G087700, PRUPE_5G198000, PRUPE_5G197900, PRUPE_3G198200, PRUPE_2G198800, PRUPE_2G043600, PRUPE_4G155500, PRUPE_2G293400, PRUPE_3G078500, PRUPE_2G249800, PRUPE_2G200400, PRUPE_1G517600, PRUPE_1G137800, PRUPE_1G334000, PRUPE_1G521900, PRUPE_1G038900, PRUPE_1G117000
Mixed, incl. Circadian rhythm - plant, and DNA photolyase activity: PRUPE_8G040600, PRUPE_8G062200, PRUPE_8G270000, PRUPE_6G242700, PRUPE_6G244200, PRUPE_6G303500, PRUPE_5G031300, PRUPE_5G197800, PRUPE_4G054800, PRUPE_4G073900, PRUPE_3G008500, PRUPE_3G054300, PRUPE_2G032000, PRUPE_2G200300, PRUPE_1G082600, PRUPE_1G416000, PRUPE_1G462400, PRUPE_1G478400, PRUPE_7G224800, PRUPE_7G133600, PRUPE_6G302500, PRUPE_6G071400, PRUPE_8G183500, PRUPE_8G262000, PRUPE_6G087900, PRUPE_6G089800, PRUPE_5G080300, PRUPE_4G013500, PRUPE_6G087700, PRUPE_5G198000, PRUPE_5G197900, PRUPE_3G198200, PRUPE_2G198800, PRUPE_2G043600, PRUPE_2G293400, PRUPE_3G078500, PRUPE_2G249800, PRUPE_2G200400, PRUPE_1G517600, PRUPE_1G334000, PRUPE_1G521900, PRUPE_1G038900, PRUPE_1G117000
Mixed, incl. Circadian rhythm - plant, and DNA photolyase activity: PRUPE_8G040600, PRUPE_6G244200, PRUPE_6G303500, PRUPE_5G031300, PRUPE_5G197800, PRUPE_4G073900, PRUPE_3G008500, PRUPE_3G054300, PRUPE_1G082600, PRUPE_1G416000, PRUPE_1G462400, PRUPE_1G478400, PRUPE_7G224800, PRUPE_7G133600, PRUPE_6G302500, PRUPE_6G071400, PRUPE_8G183500, PRUPE_8G262000, PRUPE_6G087900, PRUPE_6G089800, PRUPE_5G080300, PRUPE_4G013500, PRUPE_6G087700, PRUPE_5G198000, PRUPE_5G197900, PRUPE_3G198200, PRUPE_2G293400, PRUPE_3G078500, PRUPE_2G249800, PRUPE_1G517600, PRUPE_1G334000, PRUPE_1G521900, PRUPE_1G038900, PRUPE_1G117000
Circadian rhythm - plant, and Sensory transduction: PRUPE_8G040600, PRUPE_6G244200, PRUPE_6G303500, PRUPE_5G031300, PRUPE_5G197800, PRUPE_4G073900, PRUPE_3G008500, PRUPE_3G054300, PRUPE_1G082600, PRUPE_1G416000, PRUPE_1G462400, PRUPE_1G478400, PRUPE_6G071400, PRUPE_8G262000, PRUPE_4G013500, PRUPE_5G198000, PRUPE_5G197900, PRUPE_3G198200, PRUPE_2G293400, PRUPE_2G249800, PRUPE_1G517600, PRUPE_1G334000, PRUPE_1G038900, PRUPE_1G117000
Circadian rhythm - plant: PRUPE_8G040600, PRUPE_6G244200, PRUPE_6G303500, PRUPE_5G031300, PRUPE_3G054300, PRUPE_1G082600, PRUPE_1G416000, PRUPE_1G478400, PRUPE_6G071400, PRUPE_4G013500, PRUPE_5G197900, PRUPE_2G293400, PRUPE_2G249800, PRUPE_1G517600, PRUPE_1G334000, PRUPE_1G038900, PRUPE_1G117000
Circadian rhythm - plant: PRUPE_6G303500, PRUPE_5G031300, PRUPE_3G054300, PRUPE_1G416000, PRUPE_1G478400, PRUPE_4G013500, PRUPE_2G293400, PRUPE_1G517600, PRUPE_1G038900, PRUPE_1G117000
Cryptochrome, plant, and Protein EARLY FLOWERING 3-like: PRUPE_5G031300, PRUPE_3G054300, PRUPE_1G416000, PRUPE_1G517600, PRUPE_1G038900
Kelch motif, and Circadian rhythm - plant: PRUPE_8G040600, PRUPE_6G244200, PRUPE_1G082600, PRUPE_5G197900, PRUPE_1G334000
Mixed, incl. PAC motif, and PAS fold: PRUPE_7G133600, PRUPE_6G302500, PRUPE_8G183500, PRUPE_6G087900, PRUPE_6G089800, PRUPE_6G087700, PRUPE_1G521900
Negative regulation of circadian rhythm, and Transcription factor FAMA/SPEECHLESS/MUTE: PRUPE_8G270000, PRUPE_4G054800, PRUPE_2G200300, PRUPE_2G198800, PRUPE_2G200400
Mixed, incl. Heterochromatin assembly by small RNA, and Paraneoplastic encephalomyelitis antigen: PRUPE_2G208600, PRUPE_2G287500, PRUPE_1G114600, PRUPE_1G197900, PRUPE_6G345700, PRUPE_4G155500, PRUPE_1G137800
B-Box-type zinc finger: PRUPE_7G165700, PRUPE_5G087500, PRUPE_1G371100, PRUPE_8G085000, PRUPE_8G087900, PRUPE_5G180300, PRUPE_4G156600, PRUPE_3G245100, PRUPE_3G155900, PRUPE_3G221100, PRUPE_1G197100
B-Box-type zinc finger: PRUPE_7G165700, PRUPE_5G087500, PRUPE_8G085000, PRUPE_3G245100, PRUPE_3G155900, PRUPE_1G197100
B-Box-type zinc finger: PRUPE_1G371100, PRUPE_8G087900, PRUPE_5G180300, PRUPE_4G156600, PRUPE_3G221100
B3 domain-containing protein At2g31720-like, and 14-3-3 domain: PRUPE_7G223900, PRUPE_7G223800, PRUPE_6G353300, PRUPE_1G302200, FT, PRUPE_7G162100, PRUPE_6G355100, PRUPE_3G078000, PRUPE_3G239000, PRUPE_1G093900
14-3-3 domain, and GTPase GIMA/IAN/Toc: PRUPE_1G302200, FT, PRUPE_3G078000, PRUPE_3G239000, PRUPE_1G093900
PPM-type phosphatase-like domain superfamily, and Glycogen synthase kinase 3, catalytic domain: PRUPE_8G174200, PRUPE_7G035700, PRUPE_7G056700, PRUPE_7G255800, PRUPE_6G026700, PRUPE_6G132300, PRUPE_6G285600, PRUPE_6G331500, PRUPE_4G148100, PRUPE_3G100400, PRUPE_3G168900, PRUPE_2G157000, PRUPE_1G000400, PRUPE_1G326000, PRUPE_1G398600, PRUPE_1G414800, PRUPE_1G450100, PRUPE_1G450200, PRUPE_1G517700, PRUPE_1G557900, PRUPE_8G060100, PRUPE_7G151100, PRUPE_7G149000, PRUPE_7G225900, PRUPE_6G224900, PRUPE_8G180100, PRUPE_7G224500, PRUPE_4G064700, PRUPE_4G177100, PRUPE_6G307000, PRUPE_6G317600, PRUPE_4G095900, PRUPE_3G115200, PRUPE_2G292400, PRUPE_3G195300, PRUPE_3G100500, PRUPE_1G437600, PRUPE_3G287300, PRUPE_3G043300, PRUPE_1G382900, PRUPE_1G177400, PRUPE_3G006000, PRUPE_1G580900, PRUPE_1G020100
PPM-type phosphatase-like domain superfamily, and Glycogen synthase kinase 3, catalytic domain: PRUPE_8G174200, PRUPE_7G035700, PRUPE_7G056700, PRUPE_7G255800, PRUPE_6G026700, PRUPE_6G132300, PRUPE_6G285600, PRUPE_6G331500, PRUPE_4G148100, PRUPE_3G100400, PRUPE_2G157000, PRUPE_1G000400, PRUPE_1G326000, PRUPE_1G398600, PRUPE_1G450100, PRUPE_1G450200, PRUPE_1G557900, PRUPE_7G151100, PRUPE_7G149000, PRUPE_7G225900, PRUPE_6G224900, PRUPE_8G180100, PRUPE_7G224500, PRUPE_4G064700, PRUPE_4G177100, PRUPE_6G307000, PRUPE_6G317600, PRUPE_4G095900, PRUPE_3G115200, PRUPE_2G292400, PRUPE_3G195300, PRUPE_3G100500, PRUPE_1G437600, PRUPE_3G287300, PRUPE_1G382900, PRUPE_1G177400, PRUPE_3G006000, PRUPE_1G580900
Mixed, incl. Glycogen synthase kinase 3, catalytic domain, and Beta-catenin binding: PRUPE_8G174200, PRUPE_7G056700, PRUPE_6G026700, PRUPE_6G132300, PRUPE_6G331500, PRUPE_2G157000, PRUPE_1G326000, PRUPE_1G398600, PRUPE_7G149000, PRUPE_7G224500, PRUPE_4G064700, PRUPE_6G307000, PRUPE_3G115200, PRUPE_2G292400, PRUPE_3G195300, PRUPE_3G100500, PRUPE_3G287300, PRUPE_1G382900, PRUPE_3G006000, PRUPE_1G580900
Glycogen synthase kinase 3, catalytic domain, and Beta-catenin binding: PRUPE_6G026700, PRUPE_6G132300, PRUPE_6G331500, PRUPE_2G157000, PRUPE_1G326000, PRUPE_7G149000, PRUPE_7G224500, PRUPE_4G064700, PRUPE_6G307000, PRUPE_3G115200, PRUPE_3G195300, PRUPE_3G287300, PRUPE_1G382900, PRUPE_3G006000, PRUPE_1G580900
Beta-catenin binding, and Glycogen synthase kinase 3, catalytic domain: PRUPE_6G026700, PRUPE_6G132300, PRUPE_6G331500, PRUPE_2G157000, PRUPE_1G326000, PRUPE_6G307000, PRUPE_1G580900
Phosphorylase superfamily, and Sigma factor PP2C-like phosphatases: PRUPE_7G035700, PRUPE_6G285600, PRUPE_4G148100, PRUPE_1G450100, PRUPE_1G450200, PRUPE_1G557900, PRUPE_7G151100, PRUPE_7G225900, PRUPE_6G224900, PRUPE_8G180100, PRUPE_1G437600, PRUPE_1G177400
Phosphorylase superfamily, and Methyltransferase domain: PRUPE_7G035700, PRUPE_4G148100, PRUPE_1G450100, PRUPE_1G450200, PRUPE_7G151100
mRNA decay by 3 to 5 exoribonuclease, and snRNA catabolic process: PRUPE_8G248900, PRUPE_7G010800, PRUPE_6G062900, PRUPE_6G104100, PRUPE_6G113400, PRUPE_6G340200, PRUPE_5G001100, PRUPE_5G174300, PRUPE_4G218400, PRUPE_1G065000, PRUPE_1G461200, PRUPE_1G501900, PRUPE_7G061000, PRUPE_7G185100, PRUPE_6G180900, PRUPE_8G247600, PRUPE_6G104200, PRUPE_6G352700, PRUPE_6G256600, PRUPE_3G198900, PRUPE_4G254800, PRUPE_3G217000, PRUPE_1G449000, PRUPE_1G011800, PRUPE_1G180500, PRUPE_1G394400, PRUPE_1G262200
Peptidyl-threonine dephosphorylation, and Phosphorylase superfamily: PRUPE_6G285600, PRUPE_7G225900, PRUPE_6G224900, PRUPE_1G437600, PRUPE_1G177400
Exosome (RNase complex): PRUPE_8G248900, PRUPE_7G010800, PRUPE_6G104100, PRUPE_6G113400, PRUPE_6G340200, PRUPE_5G174300, PRUPE_1G065000, PRUPE_1G461200, PRUPE_1G501900, PRUPE_7G061000, PRUPE_7G185100, PRUPE_8G247600, PRUPE_6G104200, PRUPE_6G352700, PRUPE_6G256600, PRUPE_3G198900, PRUPE_4G254800, PRUPE_3G217000, PRUPE_1G449000, PRUPE_1G011800, PRUPE_1G394400
Mostly uncharacterized, incl. Glycosyltransferase subfamily 4-like, N-terminal domain, and Copine: PRUPE_8G248800, PRUPE_7G006500, PRUPE_7G235000, PRUPE_6G145200, PRUPE_6G333400, PRUPE_5G099100, PRUPE_5G199400, PRUPE_4G086500, PRUPE_1G016400, PRUPE_1G444700, PRUPE_1G490800, PRUPE_1G571200, PRUPE_7G017500, PRUPE_6G337400, PRUPE_6G117700, PRUPE_8G177700, PRUPE_7G094100, PRUPE_5G141800, PRUPE_4G266200, PRUPE_5G081600, PRUPE_4G039000, PRUPE_5G016500, PRUPE_4G170700, PRUPE_1G284700, PRUPE_2G235800, PRUPE_1G286200
Mixed, incl. Copine, and SPARK domain: PRUPE_8G248800, PRUPE_7G006500, PRUPE_6G145200, PRUPE_6G333400, PRUPE_5G199400, PRUPE_1G016400, PRUPE_1G444700, PRUPE_1G490800, PRUPE_1G571200, PRUPE_6G337400, PRUPE_6G117700, PRUPE_8G177700, PRUPE_7G094100, PRUPE_5G141800, PRUPE_4G266200, PRUPE_5G081600, PRUPE_4G039000, PRUPE_2G235800
Mixed, incl. E3 ubiquitin-protein ligase PUB22/23/24-like, and SPARK domain: PRUPE_7G006500, PRUPE_6G145200, PRUPE_5G199400, PRUPE_1G016400, PRUPE_1G444700, PRUPE_1G490800, PRUPE_1G571200, PRUPE_6G337400, PRUPE_6G117700, PRUPE_7G094100, PRUPE_5G081600, PRUPE_2G235800
Defense response to nematode, and E3 ubiquitin-protein ligase PUB22/23/24-like: PRUPE_6G145200, PRUPE_5G199400, PRUPE_1G444700, PRUPE_6G337400, PRUPE_7G094100
Mixed, incl. Copine, and NADPH dehydrogenase activity: PRUPE_8G248800, PRUPE_6G333400, PRUPE_8G177700, PRUPE_5G141800, PRUPE_4G266200, PRUPE_4G039000
Nuclear exosome (RNase complex): PRUPE_8G248900, PRUPE_7G010800, PRUPE_6G104100, PRUPE_6G340200, PRUPE_5G174300, PRUPE_7G061000, PRUPE_7G185100, PRUPE_8G247600, PRUPE_6G104200, PRUPE_6G352700, PRUPE_3G198900, PRUPE_4G254800, PRUPE_3G217000, PRUPE_1G449000, PRUPE_1G011800, PRUPE_1G394400
Mixed, incl. Glycosyltransferase subfamily 4-like, N-terminal domain, and (1->3)-beta-D-glucan binding: PRUPE_5G099100, PRUPE_4G086500, PRUPE_7G017500, PRUPE_5G016500, PRUPE_4G170700, PRUPE_1G284700, PRUPE_1G286200
Nuclear RNA surveillance: PRUPE_8G248900, PRUPE_5G174300, PRUPE_7G061000, PRUPE_6G352700, PRUPE_3G198900, PRUPE_4G254800, PRUPE_3G217000, PRUPE_1G449000, PRUPE_1G011800, PRUPE_1G394400
Mixed, incl. Peptidase C1A, papain C-terminal, and YggU-like superfamily: PRUPE_8G068300, PRUPE_8G131600, PRUPE_8G233900, PRUPE_7G198500, PRUPE_6G200300, PRUPE_6G312400, PRUPE_6G308700, PRUPE_5G076300, PRUPE_5G113700, PRUPE_5G207100, PRUPE_4G059700, PRUPE_4G153800, PRUPE_3G121900, PRUPE_3G120900, PRUPE_3G270500, PRUPE_2G008500, PRUPE_2G091900, PRUPE_8G088700, PRUPE_3G139400, PRUPE_6G348500, PRUPE_7G254600, PRUPE_6G280400, PRUPE_8G161100, PRUPE_5G071300, PRUPE_5G215800, PRUPE_6G281700, PRUPE_4G244400, PRUPE_4G059600, PRUPE_5G208700, PRUPE_4G062200, PRUPE_4G287600, PRUPE_6G230400, PRUPE_4G153900, PRUPE_3G122000, PRUPE_3G122100, PRUPE_3G120600, PRUPE_3G122200, PRUPE_5G056700, PRUPE_3G197100, PRUPE_5G042600, PRUPE_5G056500, PRUPE_4G059800, PRUPE_2G012200, PRUPE_2G207100, PRUPE_3G122700, PRUPE_6G165000, PRUPE_3G119400, PRUPE_1G431000, PRUPE_2G034900, PRUPE_1G372500, PRUPE_1G190000, PRUPE_1G005200, PRUPE_6G164500, PRUPE_3G000200, PRUPE_1G410600, PRUPE_1G371600, PRUPE_1G072300
Mixed, incl. Peptidase C1A, papain C-terminal, and YggU-like superfamily: PRUPE_8G068300, PRUPE_8G131600, PRUPE_8G233900, PRUPE_7G198500, PRUPE_6G200300, PRUPE_6G312400, PRUPE_6G308700, PRUPE_5G076300, PRUPE_5G113700, PRUPE_5G207100, PRUPE_4G059700, PRUPE_4G153800, PRUPE_3G120900, PRUPE_3G270500, PRUPE_2G008500, PRUPE_2G091900, PRUPE_8G088700, PRUPE_3G139400, PRUPE_6G348500, PRUPE_7G254600, PRUPE_6G280400, PRUPE_8G161100, PRUPE_5G071300, PRUPE_5G215800, PRUPE_6G281700, PRUPE_4G244400, PRUPE_4G059600, PRUPE_5G208700, PRUPE_4G062200, PRUPE_4G287600, PRUPE_6G230400, PRUPE_4G153900, PRUPE_3G122100, PRUPE_3G122200, PRUPE_5G056700, PRUPE_3G197100, PRUPE_5G042600, PRUPE_5G056500, PRUPE_4G059800, PRUPE_2G012200, PRUPE_2G207100, PRUPE_6G165000, PRUPE_3G119400, PRUPE_1G431000, PRUPE_2G034900, PRUPE_1G372500, PRUPE_1G190000, PRUPE_1G005200, PRUPE_6G164500, PRUPE_3G000200, PRUPE_1G410600, PRUPE_1G371600
Mixed, incl. Peptidase C1A, papain C-terminal, and YggU-like superfamily: PRUPE_8G068300, PRUPE_8G131600, PRUPE_8G233900, PRUPE_7G198500, PRUPE_6G200300, PRUPE_6G312400, PRUPE_6G308700, PRUPE_5G076300, PRUPE_5G113700, PRUPE_5G207100, PRUPE_4G059700, PRUPE_3G120900, PRUPE_3G270500, PRUPE_2G008500, PRUPE_2G091900, PRUPE_8G088700, PRUPE_3G139400, PRUPE_6G348500, PRUPE_7G254600, PRUPE_6G280400, PRUPE_8G161100, PRUPE_5G071300, PRUPE_5G215800, PRUPE_6G281700, PRUPE_4G244400, PRUPE_5G208700, PRUPE_4G062200, PRUPE_4G287600, PRUPE_6G230400, PRUPE_4G153900, PRUPE_5G056700, PRUPE_3G197100, PRUPE_5G042600, PRUPE_5G056500, PRUPE_2G012200, PRUPE_2G207100, PRUPE_6G165000, PRUPE_3G119400, PRUPE_1G431000, PRUPE_2G034900, PRUPE_1G372500, PRUPE_1G190000, PRUPE_1G005200, PRUPE_6G164500, PRUPE_3G000200, PRUPE_1G410600, PRUPE_1G371600
Mixed, incl. Peptidase C1A, and YggU-like superfamily: PRUPE_8G068300, PRUPE_8G131600, PRUPE_8G233900, PRUPE_7G198500, PRUPE_6G200300, PRUPE_6G312400, PRUPE_5G076300, PRUPE_5G207100, PRUPE_4G059700, PRUPE_3G270500, PRUPE_2G008500, PRUPE_2G091900, PRUPE_8G088700, PRUPE_3G139400, PRUPE_6G348500, PRUPE_7G254600, PRUPE_6G280400, PRUPE_8G161100, PRUPE_5G071300, PRUPE_5G215800, PRUPE_6G281700, PRUPE_4G244400, PRUPE_5G208700, PRUPE_4G062200, PRUPE_4G287600, PRUPE_6G230400, PRUPE_4G153900, PRUPE_5G056700, PRUPE_3G197100, PRUPE_5G042600, PRUPE_2G012200, PRUPE_2G207100, PRUPE_6G165000, PRUPE_1G431000, PRUPE_2G034900, PRUPE_1G372500, PRUPE_1G190000, PRUPE_1G005200, PRUPE_6G164500, PRUPE_3G000200, PRUPE_1G410600, PRUPE_1G371600
Mixed, incl. YggU-like superfamily, and ADP/ATP carrier protein, eukaryotic type: PRUPE_8G068300, PRUPE_8G131600, PRUPE_8G233900, PRUPE_6G200300, PRUPE_6G312400, PRUPE_5G207100, PRUPE_3G270500, PRUPE_2G008500, PRUPE_2G091900, PRUPE_3G139400, PRUPE_6G348500, PRUPE_7G254600, PRUPE_6G280400, PRUPE_8G161100, PRUPE_5G071300, PRUPE_5G215800, PRUPE_6G281700, PRUPE_4G244400, PRUPE_5G208700, PRUPE_4G062200, PRUPE_4G287600, PRUPE_6G230400, PRUPE_3G197100, PRUPE_5G042600, PRUPE_2G012200, PRUPE_6G165000, PRUPE_1G431000, PRUPE_2G034900, PRUPE_1G372500, PRUPE_1G190000, PRUPE_1G005200, PRUPE_6G164500, PRUPE_1G410600
